(S)-3-hydroxy-3-methylglutaryl-CoA degradation in Duganella guangzhouensis

Class: Metabolic intermediate metabolism. Proteins placed by automatic annotation (unreviewed entries).

Sub-pathway: acetoacetate from (S)-3-hydroxy-3-methylglutaryl-CoA
Step 1 of 1: hydroxymethylglutaryl-CoA lyase (EC 4.1.3.4). Genes: GJ699_09685 (A0A6I2L0K0)
  (3S)-3-hydroxy-3-methylglutaryl-CoA = acetoacetate + acetyl-CoA [RHEA:24404]
